MapMan bin: External stimuli response > temperature > cold response
Species: Petunia axillaris
Database: MapMan bin assignment (PLAZA 5.0)
Identifier: 26.4.3
Parent bin: External stimuli response > temperature
Child terms with annotated genes: External stimuli response > temperature > cold response > cold sensor (COLD1) (1); External stimuli response > temperature > cold response > cold-responsive mRNA chaperone (CSD) (8); External stimuli response > temperature > cold response > cold-responsive protein kinase (CRPK) (2); External stimuli response > temperature > cold response > ICE-CBF cold acclimation transcriptional cascade (8)

External stimuli response > temperature > cold response > cold sensor (COLD1) (1):
Peaxi162Scf00802g00029

External stimuli response > temperature > cold response > cold-responsive mRNA chaperone (CSD) (8):
Peaxi162Scf00635g00039, Peaxi162Scf00362g00091, Peaxi162Scf00635g00057, Peaxi162Scf00635g00051, Peaxi162Scf00635g00047, Peaxi162Scf00635g00033, Peaxi162Scf00042g00273, Peaxi162Scf00328g00105

External stimuli response > temperature > cold response > cold-responsive protein kinase (CRPK) (2):
Peaxi162Scf00069g02131, Peaxi162Scf01708g00004

External stimuli response > temperature > cold response > ICE-CBF cold acclimation transcriptional cascade (8):
Peaxi162Scf00119g00067, Peaxi162Scf00207g00131, Peaxi162Scf00314g00529, Peaxi162Scf00648g00024, Peaxi162Scf00648g00119, Peaxi162Scf00648g00222, Peaxi162Scf00648g10013, Peaxi162Scf00648g10016
